One subsystem of Haecon_GEMv07 (haecon-GEM), a genome-scale metabolic model of Haemonchus contortus: 6 reactions and 3 genes.

reaction | equation | compartment | EC | gene rule | PMID
Phenylalanine Transaminase, Mitochondrial | AKG + phenylalanine <-> glutamate + phenylpyruvate | mitochondria | - | V3C99_004410 or V3C99_009466 | -
Formation of Phenyl-Lactate | NAD+ + Phenyllactate <-> H+ + NADH + phenylpyruvate | cytosol | - | - | -
Hydroxylation of 3- (3-Hydroxyphenyl)Propionate | H+ + NADPH + O2 + 3-(3-Hydroxy-Phenyl)Propionate -> H2O + NADP+ + 3-(3-Hydroxy-Phenyl)Propionate Hydroxy Derivative | cytosol | - | - | 11375750
Glucuronidation of 3- (3-Hydroxyphenyl)Propionate Hydroxy Derivative | UDP-glucuronate + 3-(3-Hydroxy-Phenyl)Propionate Hydroxy Derivative -> H+ + UDP + 3-(3-Hydroxy-Phenyl)Propionate Hydroxy Derivative Glucuronide | cytosol | - | - | 11375750
Phenylacetate Coenzyme A Ligase, Mitochondrial | ATP + CoA + phenylacetate -> AMP + PPi + phenylacetyl-CoA | mitochondria | - | - | -
Glycine-N-Acetyltransferase | glycine + phenylacetyl-CoA <-> CoA + H+ + phenylacetylglycine | mitochondria | - | V3C99_018921 | 18854818, 21591676

Genes: V3C99_004410, V3C99_009466, V3C99_018921

Subsystem: Phenylalanine metabolism